1-deoxy-D-xylulose 5-phosphate biosynthesis in Poseidonocella sedimentorum

Class: Metabolic intermediate biosynthesis. Proteins placed by automatic annotation (unreviewed entries).

Sub-pathway: 1-deoxy-D-xylulose 5-phosphate from D-glyceraldehyde 3-phosphate and pyruvate
Step 1 of 1: 1-deoxy-D-xylulose-5-phosphate synthase (EC 2.2.1.7). Genes: dxs (SAMN04515673_105141, A0A1I6DU60)
  D-glyceraldehyde 3-phosphate + pyruvate + H(+) = 1-deoxy-D-xylulose 5-phosphate + CO2 [RHEA:12605]
